Hydrogen sulfide biosynthesis in Pantoea wallisii

Class: Sulfur metabolism. Proteins placed by automatic annotation (unreviewed entries).

Sub-pathway: sulfite from sulfate
Step 1 of 3: sulfate adenylyltransferase (EC 2.7.7.4). Genes: cysN (HA48_09520, A0A1X1D9R7)
  sulfate + ATP + H(+) = adenosine 5'-phosphosulfate + diphosphate [RHEA:18133]
Step 2 of 3: adenylyl-sulfate kinase (EC 2.7.1.25). Genes: cysC (HA48_09525, A0A1X1D9T8)
  adenosine 5'-phosphosulfate + ATP = 3'-phosphoadenylyl sulfate + ADP + H(+) [RHEA:24152]

Sub-pathway: hydrogen sulfide from sulfite (NADPH route)
Step 1 of 1: assimilatory sulfite reductase (NADPH) (EC 1.8.1.2). Genes: cysJ (HA48_09490, A0A1X1D9Q2), HA48_07470 (A0A1X1DAS4)
  hydrogen sulfide + 3 NADP(+) + 3 H2O = sulfite + 3 NADPH + 4 H(+) [RHEA:13801]
